# Ralstonia syzygii subsp. celebesensis NCPPB 3725

Carbohydrate-active enzymes of this genome, by CAZy family (locus or protein name [GenBank protein]).
Taxonomy ID: 1310168
Lineage: cellular organisms; Bacteria; Pseudomonadati; Pseudomonadota; Betaproteobacteria; Burkholderiales; Burkholderiaceae; Ralstonia; Ralstonia solanacearum species complex; Ralstonia syzygii
Glycoside Hydrolases (GH) in 43 proteins; GlycosylTransferases (GT) in 32 proteins; Polysaccharide Lyases (PL) in 2 proteins; Carbohydrate Esterases (CE) in 5 proteins; Carbohydrate-Binding Modules (CBM) in 10 proteins

GH3
  ACEQ39_21030 (NagZ) [XFG30361.1]
GH5
  ACEQ39_00415 [XFG30240.1]
GH6+CBM2
  ACEQ39_19735 (ChbA) [XFG31550.1]
GH13
  ACEQ39_10660 (TreS) [XFG27540.1]
GH15
  ACEQ39_06605 [XFG29785.1]
GH18
  ACEQ39_17485 [XFG31033.1]
GH23
  ACEQ39_18235 [XFG31162.1]
  ACEQ39_09730 [XFG27374.1]
  ACEQ39_17305 [XFG31007.1]
  ACEQ39_16325 [XFG30231.1]
  ACEQ39_22340 [XFG30598.1]
  ACEQ39_03130 [XFG29182.1]
  ACEQ39_01170 [XFG28839.1]
  ACEQ39_21505 [XFG30451.1]
GH23+CBM50
  ACEQ39_22020 [XFG30538.1]
GH24
  ACEQ39_22370 [XFG30604.1]
GH28
  ACEQ39_20185 (fragment) [XFG31488.1]
  ACEQ39_17775 [XFG31085.1]
  ACEQ39_20195 [XFG31490.1]
  ACEQ39_15545 [XFG30225.1]
GH31
  ACEQ39_20950 [XFG30350.1]
GH32
  ACEQ39_23535 [XFG30809.1]
GH37
  ACEQ39_17495 (TreA) [XFG31035.1]
GH73
  ACEQ39_03755 (FlgJ) [XFG29292.1]
GH88
  ACEQ39_20615 [XFG30289.1]
GH102
  ACEQ39_02795 [XFG29124.1]
GH103
  ACEQ39_21725 (MltB) [XFG30488.1]
  ACEQ39_04545 [XFG29430.1]
GH104
  ACEQ39_12045 [XFG27783.1]
  ACEQ39_09095 [XFG27257.1]
  ACEQ39_07770 [XFG30148.1]
GH135
  ACEQ39_16900 [XFG30932.1]
GH166+CE21
  ACEQ39_15455 [XFG28398.1]
GH186
  ACEQ39_10535 [XFG27517.1]
  ACEQ39_02630 [XFG29092.1]
  ACEQ39_01795 [XFG28947.1]
GH191
  ACEQ39_10250 [XFG27469.1]
GHnc
  ACEQ39_02685 [XFG29103.1]
  ACEQ39_17815 [XFG31093.1]
GHnc+GH13
  ACEQ39_10655 [XFG27539.1]
GT1
  ACEQ39_11505 (fragment) [XFG27693.1]
GT2
  ACEQ39_10035 [XFG27430.1]
  ACEQ39_00875 [XFG28785.1]
  ACEQ39_10040 [XFG27431.1]
  ACEQ39_07630 [XFG29968.1]
  ACEQ39_00685 [XFG28748.1]
  ACEQ39_00965 [XFG28799.1]
  ACEQ39_17585 (PgaC) [XFG31050.1]
  ACEQ39_02625 (MdoH) [XFG29091.1]
  ACEQ39_10030 [XFG27429.1]
  ACEQ39_00675 [XFG28747.1]
GT4
  ACEQ39_05875 [XFG29662.1]
  ACEQ39_05285 [XFG29556.1]
  ACEQ39_05855 [XFG29658.1]
GT5
  ACEQ39_10650 (GlgA) [XFG27538.1]
GT9
  ACEQ39_12990 (WaaF) [XFG27953.1]
  ACEQ39_00655 (WaaC) [XFG28744.1]
GT19
  ACEQ39_07140 (LpxB) [XFG29877.1]
GT20
  ACEQ39_11740 (OtsA) [XFG27731.1]
GT28
  ACEQ39_02980 (MurG) [XFG29155.1]
GT30
  ACEQ39_00650 (WaaA) [XFG28743.1]
GT32
  ACEQ39_03820 [XFG29303.1]
GT41
  ACEQ39_17540 [XFG31044.1]
GT51
  ACEQ39_02230 [XFG29023.1]
GT83
  ACEQ39_04630 [XFG29444.1]
  ACEQ39_07615 [XFG29965.1]
GT104
  ACEQ39_21020 (EarP) [XFG30360.1]
GT119
  ACEQ39_16450 (RodA) [XFG28574.1]
  ACEQ39_02975 (FtsW) [XFG29154.1]
GT121
  ACEQ39_12960 [XFG27947.1]
  ACEQ39_10045 [XFG27432.1]
GT122
  ACEQ39_00680 [XFG30245.1]
PL3
  ACEQ39_03325 [XFG29219.1]
PLnc
  ACEQ39_05870 [XFG29661.1]
CE4
  ACEQ39_05170 (PuuE) [XFG29536.1]
CE4+GH153
  ACEQ39_17580 (PgaB) [XFG31609.1]
CE8
  ACEQ39_23265 [XFG30763.1]
CE11
  ACEQ39_03015 (LpxC) [XFG29161.1]
CBM32
  ACEQ39_17505 [XFG31037.1]
CBM32+CBM32
  ACEQ39_09450 [XFG27322.1]
CBM48+GH13
  ACEQ39_10665 (GlgB) [XFG27541.1]
CBM50
  ACEQ39_09510 (LysM) [XFG27332.1]
  ACEQ39_08550 [XFG27166.1]
  ACEQ39_16420 [XFG28568.1]
  ACEQ39_20985 [XFG30356.1]
CBM63
  ACEQ39_19800 [XFG31419.1]